Organism: Carpinus fangiana
Source: MapMan bin assignment (PLAZA 5.0)

Component CAF1b/FAS2 (1):
Cfa002819

Component CAF1c/MSI (2):
Cfa003080, Cfa005241

MapMan bin: Chromatin organisation > histone chaperone activities > CAF1 histone chaperone complex
Identifier: 12.2.1
Parent bin: Chromatin organisation > histone chaperone activities
Child terms with annotated genes: Chromatin organisation > histone chaperone activities > CAF1 histone chaperone complex > component CAF1b/FAS2 (1); Chromatin organisation > histone chaperone activities > CAF1 histone chaperone complex > component CAF1c/MSI (2)
